MapMan bin: Protein translocation > endoplasmic reticulum > co-translational insertion system > SRP (signal recognition particle) complex
Species: Chlamydomonas reinhardtii
Database: MapMan bin assignment (PLAZA 5.0)
Identifier: 23.3.1.1
Parent bin: Protein translocation > endoplasmic reticulum > co-translational insertion system
Child terms with annotated genes: Protein translocation > endoplasmic reticulum > co-translational insertion system > SRP (signal recognition particle) complex > component SRP19 (1); Protein translocation > endoplasmic reticulum > co-translational insertion system > SRP (signal recognition particle) complex > component SRP72 (1); Protein translocation > endoplasmic reticulum > co-translational insertion system > SRP (signal recognition particle) complex > component SRP9 (1); Protein translocation > endoplasmic reticulum > co-translational insertion system > SRP (signal recognition particle) complex > component SRP14 (1); Protein translocation > endoplasmic reticulum > co-translational insertion system > SRP (signal recognition particle) complex > component SRP54 (1); Protein translocation > endoplasmic reticulum > co-translational insertion system > SRP (signal recognition particle) complex > component SRP68 (1)

Protein translocation > endoplasmic reticulum > co-translational insertion system > SRP (signal recognition particle) complex > component SRP19 (1):
- CHLRE_02g095070v5 (uncharacterized protein)

Protein translocation > endoplasmic reticulum > co-translational insertion system > SRP (signal recognition particle) complex > component SRP72 (1):
CHLRE_03g182500v5

Protein translocation > endoplasmic reticulum > co-translational insertion system > SRP (signal recognition particle) complex > component SRP9 (1):
- CHLRE_12g546250v5 (uncharacterized protein)

Protein translocation > endoplasmic reticulum > co-translational insertion system > SRP (signal recognition particle) complex > component SRP14 (1):
- CHLRE_01g031200v5 (uncharacterized protein)

Protein translocation > endoplasmic reticulum > co-translational insertion system > SRP (signal recognition particle) complex > component SRP54 (1):
CHLRE_13g569200v5

Protein translocation > endoplasmic reticulum > co-translational insertion system > SRP (signal recognition particle) complex > component SRP68 (1):
CHLRE_06g267100v5
